GPATCH4: predicted functional interactions
Reactome functional interaction network. Organism: Homo sapiens.

- GPATCH4 has a predicted functional interaction (classifier score) with DDX56 (0.89).